Acarbose and validamycin biosynthesis - Methylorubrum extorquens DM4
KEGG pathway mdi00525
Organism: Methylorubrum extorquens DM4 (Prokaryotes > Bacteria > Alphaproteobacteria > Methylorubrum)
Derived from the reference map by orthology, which does not show that the pathway is active here.
Class: Metabolism > Biosynthesis of other secondary metabolites

Reactions:
D-Glucose 1-phosphate => dTDP-glucose. dTTP + D-Glucose 1-phosphate <=> Diphosphate + dTDP-glucose (R02328, EC 2.7.7.24). Catalysed by glucose-1-phosphate thymidylyltransferase: rffH (METDI3177), rffH (p1METDI0035).
dTDP-glucose => dTDP-4-oxo-6-deoxy-D-glucose. dTDP-glucose <=> dTDP-4-oxo-6-deoxy-D-glucose + H2O (R06513, EC 4.2.1.46). Catalysed by dTDP-glucose 4,6-dehydratase: rffG (METDI3175), rffG (p1METDI0033).

Compounds on the reference map, across all species:
D-Glucose 1-phosphate; dTDP-glucose; dTDP-4-amino-4,6-dideoxy-D-glucose; Acarbose; dTDP-4-oxo-6-deoxy-D-glucose; Validamycin A; 2-epi-5-epi-Valiolone; 2-epi-5-epi-Valiolone 7-phosphate; 5-epi-Valiolone 7-phosphate; 5-epi-Valiolone; 2-Keto-5-epi-valiolone; Valienone; Valienone 7-phosphate; Salbostatin; Cetoniacytone A; Validoxylamine A; alpha-D-Sedoheptulopyranose 7-phosphate; Acarbose 7IV-phosphate; 5-epi-Valiolol 7-phosphate; 1-epi-Valienol 7-phosphate; 1,7-Diphospho-1-epi-valienol; NDP-1-epi-valienol 7-phosphate; dTDP-acarviose-7-phosphate; 1-epi-Valienol 1-phosphate; NDP-1-epi-valienol; Salbostatin 6'-phosphate; Validamine 7-phosphate; Validone 7-phosphate; Validoxylamine A 7'-phosphate; 2-Amino-5-epi-valiolone; 2-Aminovalienone; Cetoniacytone B; Validamycin B; Valienol 1-phosphate; GDP-valienol; Valienol 7-phosphate

Related pathways:
Pentose phosphate pathway; Amino sugar and nucleotide sugar metabolism
